Organism: Perca fluviatilis. Proteins placed by automatic annotation (unreviewed entries).

Member: small monomeric GTPase (EC 3.6.5.2). Genes: PFLUV_G00181510 (A0A6A5EGK6), PFLUV_G00004940 (A0A6A5FQU6)
  GTP + H2O = GDP + phosphate + H(+) [RHEA:19669]
Member: non-specific serine/threonine protein kinase (EC 2.7.11.1). Genes: PFLUV_G00057170 (A0A6A5FJJ1), PFLUV_G00051300 (A0A6A5FME2)
  L-threonyl-[protein] + ATP = O-phospho-L-threonyl-[protein] + ADP + H(+) [RHEA:46608]
  L-seryl-[protein] + ATP = O-phospho-L-seryl-[protein] + ADP + H(+) [RHEA:17989]
Other members. Genes: PFLUV_G00267620 (A0A6A5DNT5), PFLUV_G00251980 (A0A6A5DNY5), PFLUV_G00259050 (A0A6A5DPJ3), PFLUV_G00245010 (A0A6A5DPQ9), PFLUV_G00244540 (A0A6A5DQ61), PFLUV_G00218650 (A0A6A5DR67), PFLUV_G00212050 (A0A6A5DSR2), RNF8 (PFLUV_G00214870, A0A6A5DST1), PFLUV_G00201960 (A0A6A5DU49), PFLUV_G00263790 (A0A6A5DUI3), PFLUV_G00188280 (A0A6A5DV61), PFLUV_G00172960 (A0A6A5DVU2), PFLUV_G00239360 (A0A6A5DW52), PFLUV_G00245000 (A0A6A5DWW5), PFLUV_G00267730 (A0A6A5DYB0), PFLUV_G00268310 (A0A6A5DYF0), PFLUV_G00253280 (A0A6A5DYN4), PFLUV_G00253440 (A0A6A5DYP0), PFLUV_G00237690 (A0A6A5DZ18), PFLUV_G00260360 (A0A6A5DZS9), PFLUV_G00156220 (A0A6A5E017), PFLUV_G00146350 (A0A6A5E226), PFLUV_G00147290 (A0A6A5E2C9), PFLUV_G00254050 (A0A6A5E386), PFLUV_G00267720 (A0A6A5E3G3), PFLUV_G00255050 (A0A6A5E3G5), PFLUV_G00243570 (A0A6A5E468), PFLUV_G00258890 (A0A6A5E490), PFLUV_G00244990 (A0A6A5E4I0), PFLUV_G00258470 (A0A6A5E4W9), PFLUV_G00135490 (A0A6A5E548), PFLUV_G00248620 (A0A6A5E582), PFLUV_G00224050 (A0A6A5E5D6), PFLUV_G00138780 (A0A6A5E5R8), PFLUV_G00245940 (A0A6A5E665), PFLUV_G00242380 (A0A6A5E6A2), PFLUV_G00188560 (A0A6A5E6B7), PFLUV_G00122370 (A0A6A5E6L0), PFLUV_G00233730 (A0A6A5E820), PFLUV_G00218420 (A0A6A5E8P5), PFLUV_G00237710 (A0A6A5E905), PFLUV_G00264920 (A0A6A5E914), PFLUV_G00173870 (A0A6A5E983), PFLUV_G00174920 (A0A6A5E9M5), PFLUV_G00253660 (A0A6A5E9Y8), PFLUV_G00227560 (A0A6A5EAS0), PFLUV_G00179740 (A0A6A5EAX4), PFLUV_G00181570 (A0A6A5EBD0), PFLUV_G00241500 (A0A6A5EC98), PFLUV_G00103930 (A0A6A5EDF1), PFLUV_G00274370 (A0A6A5EDL8), PFLUV_G00247300 (A0A6A5EDV1), PFLUV_G00213450 (A0A6A5EE70), PFLUV_G00174440 (A0A6A5EEH4), PFLUV_G00202840 (A0A6A5EFK4), PFLUV_G00218410 (A0A6A5EFN4), PFLUV_G00233680 (A0A6A5EFU7), PFLUV_G00255300 (A0A6A5EGB9), PFLUV_G00186780 (A0A6A5EGV8), PFLUV_G00218620 (A0A6A5EH29), PFLUV_G00065480 (A0A6A5EHG7), PFLUV_G00188010 (A0A6A5EIQ9), PFLUV_G00195040 (A0A6A5EIW7), PFLUV_G00074900 (A0A6A5EJU4), PFLUV_G00154510 (A0A6A5EKK3), PFLUV_G00053950 (A0A6A5EL66), PFLUV_G00054580 (A0A6A5ELA9), PFLUV_G00180100 (A0A6A5ELL8), PFLUV_G00059080 (A0A6A5EMH9), PFLUV_G00059180 (A0A6A5EMI7), PFLUV_G00058920 (A0A6A5EMM7), PFLUV_G00059720 (A0A6A5EMV7), PFLUV_G00059820 (A0A6A5EMW8), PFLUV_G00143500 (A0A6A5EN68), PFLUV_G00200250 (A0A6A5ENB1), PFLUV_G00201570 (A0A6A5ENB5), PFLUV_G00220980 (A0A6A5ENB9), PFLUV_G00226350 (A0A6A5EPS1), PFLUV_G00165460 (A0A6A5EQC2), PFLUV_G00188840 (A0A6A5EQJ7), PFLUV_G00043090 (A0A6A5EQL0), PFLUV_G00191750 (A0A6A5ERD1), PFLUV_G00157840 (A0A6A5ERM6), PFLUV_G00134870 (A0A6A5ERX5), PFLUV_G00031060 (A0A6A5ET71), PFLUV_G00029100 (A0A6A5ETD0), PFLUV_G00196680 (A0A6A5ETQ9), PFLUV_G00145750 (A0A6A5ETS2), PFLUV_G00109090 (A0A6A5EU56), PFLUV_G00160500 (A0A6A5EUI6), PFLUV_G00142520 (A0A6A5EVF6), PFLUV_G00128970 (A0A6A5EVJ1), PFLUV_G00126160 (A0A6A5EVS6), PFLUV_G00130580 (A0A6A5EVY6), PFLUV_G00144830 (A0A6A5EW08), PFLUV_G00022070 (A0A6A5EXV9), PFLUV_G00129550 (A0A6A5EXY5), PFLUV_G00177230 (A0A6A5EYG6), PFLUV_G00103270 (A0A6A5EYU2), PFLUV_G00136730 (A0A6A5EZS5), PFLUV_G00184800 (A0A6A5F063), PFLUV_G00116650 (A0A6A5F203), PFLUV_G00115760 (A0A6A5F3U4), PFLUV_G00125360 (A0A6A5F3W8), PFLUV_G00074320 (A0A6A5F495), PFLUV_G00141670 (A0A6A5F4A2), PFLUV_G00144030 (A0A6A5F4T3), PFLUV_G00115260 (A0A6A5F567), PFLUV_G00053380 (A0A6A5F594), PFLUV_G00099840 (A0A6A5F5D1), PFLUV_G00065050 (A0A6A5F5Q0), PFLUV_G00066310 (A0A6A5F5Y9), PFLUV_G00104810 (A0A6A5F6D1), PFLUV_G00078280 (A0A6A5F6E6), PFLUV_G00078590 (A0A6A5F6G8), PFLUV_G00081820 (A0A6A5F6U2), PFLUV_G00073950 (A0A6A5F7H1), PFLUV_G00135200 (A0A6A5F7N1), PFLUV_G00126300 (A0A6A5F7U9), PFLUV_G00087510 (A0A6A5F874), PFLUV_G00137920 (A0A6A5F896), PFLUV_G00065230 (A0A6A5F9D6), PFLUV_G00122320 (A0A6A5F9M1), PFLUV_G00047230 (A0A6A5F9S3), PFLUV_G00062220 (A0A6A5FAJ0), PFLUV_G00095950 (A0A6A5FAN7), PFLUV_G00051730 (A0A6A5FAU6), PFLUV_G00051840 (A0A6A5FAV2), PFLUV_G00084770 (A0A6A5FB72), PFLUV_G00074440 (A0A6A5FBA6), PFLUV_G00066080 (A0A6A5FBB1), PFLUV_G00043080 (A0A6A5FC34), PFLUV_G00032690 (A0A6A5FC74), PFLUV_G00104550 (A0A6A5FCT6), PFLUV_G00059090 (A0A6A5FDE3), PFLUV_G00028490 (A0A6A5FE72), PFLUV_G00057230 (A0A6A5FEX7), PFLUV_G00022020 (A0A6A5FF02), PFLUV_G00065610 (A0A6A5FFR1), PFLUV_G00044570 (A0A6A5FFS9), PFLUV_G00081760 (A0A6A5FGP1), PFLUV_G00027330 (A0A6A5FHD7), PFLUV_G00029310 (A0A6A5FHT4), PFLUV_G00043980 (A0A6A5FHU8), PFLUV_G00046030 (A0A6A5FI82), PFLUV_G00016830 (A0A6A5FJM1), PFLUV_G00042930 (A0A6A5FJM9), PFLUV_G00057890 (A0A6A5FJN6), PFLUV_G00059240 (A0A6A5FJX6), PFLUV_G00020510 (A0A6A5FKA4), PFLUV_G00047330 (A0A6A5FKF7), PFLUV_G00020830 (A0A6A5FM10), PFLUV_G00045670 (A0A6A5FM42), PFLUV_G00007080 (A0A6A5FM87), PFLUV_G00057460 (A0A6A5FM99), PFLUV_G00024160 (A0A6A5FMK5), PFLUV_G00059930 (A0A6A5FMM8), PFLUV_G00061720 (A0A6A5FMX7), PFLUV_G00035970 (A0A6A5FP86), PFLUV_G00018900 (A0A6A5FPA4), PFLUV_G00020980 (A0A6A5FPG9), PFLUV_G00002680 (A0A6A5FPK7), PFLUV_G00026500 (A0A6A5FQ01), PFLUV_G00008900 (A0A6A5FQR1), PFLUV_G00008170 (A0A6A5FRK0), PFLUV_G00012270 (A0A6A5FS58), PFLUV_G00013940 (A0A6A5FSJ4), PFLUV_G00014350 (A0A6A5FSM3)

Pathway: protein ubiquitination (protein modification) in Perca fluviatilis.
